Taurine and hypotaurine metabolism - Desulfomicrobium orale
KEGG pathway doa00430
Organism: Desulfomicrobium orale (Prokaryotes > Bacteria > Thermodesulfobacteriota > Desulfomicrobium)
The steps and any description are KEGG's general ones. This genome's genes are matched to them by orthology.
Class: Metabolism > Metabolism of other amino acids

[Phosphate acetyltransferase-acetate kinase pathway, acetyl-CoA => acetate (module M00579, complete in this genome)]
1) Acetyl-CoA <=> Acetyl phosphate. Acetyl-CoA + Orthophosphate <=> CoA + Acetyl phosphate (R00230, EC 2.3.1.8). Catalysed by phosphate acetyltransferase: AXF15_11075.
2) Acetyl phosphate <=> Acetate. ATP + Acetate <=> ADP + Acetyl phosphate (R00315, EC 2.7.2.1). Catalysed by acetate kinase: AXF15_11070.

[Further reactions]
  Sulfoacetaldehyde => Acetyl phosphate + Sulfite. Sulfoacetaldehyde + Orthophosphate <=> Acetyl phosphate + Sulfite (R05651, EC 2.3.3.15). Catalysed by sulfoacetaldehyde acetyltransferase: AXF15_04530.
  Taurine + Pyruvate <=> Sulfoacetaldehyde + L-Alanine (R05652, EC 2.6.1.77). Catalysed by taurine-pyruvate aminotransferase: AXF15_02700.

[Modules complete in this genome]
  Phosphate acetyltransferase-acetate kinase pathway, acetyl-CoA => acetate (M00579)
